Sec pathway in Kerstersia gyiorum SWMUKG01

Genome GCF_004551665.1 (Betaproteobacteria); 7 of 9 orthologous groups present.

- SecA, Preprotein translocase subunit SecA (COG0653): EHF36_RS14375 (WP_068367001.1, 903 aa)
- SecB, Preprotein translocase subunit SecB (COG1952): EHF36_RS01220 (WP_134837952.1, 179 aa)
- SecE, Preprotein translocase subunit SecE (COG0690): EHF36_RS17205 (WP_068373390.1, 127 aa)
- SecY, Preprotein translocase subunit SecY (COG0201): EHF36_RS16390 (WP_068375370.1, 443 aa)
- Srp, Signal recognition particle GTPase Srp/Ffh (COG0541): EHF36_RS02135 (WP_068371128.1, 469 aa)
- FtsY, Signal recognition particle GTPase FtsY (COG0552): EHF36_RS03465 (WP_134838973.1, 346 aa)
- YidC, Membrane protein insertase Oxa1/YidC/SpoIIIJ (COG0706): EHF36_RS00120 (WP_134837885.1, 561 aa)
Not found in this genome: SecG (COG1314), Oxa1 (COG1422)
